A KEGG organism pathway
Organism: Phocoena phocoena (harbor porpoise) (Eukaryotes > Animals > Mammals > Artiodactyla)
The steps and any description are KEGG's general ones. This genome's genes are matched to them by orthology.
Only part of this genome's gene assignments is listed here.

## Interactions and regulation (reference wiring, genes placed by orthology)
- Key: -> activation, -| inhibition, => induced expression, =| repressed expression, --- binding, -+- dissociation, ..> indirect effect, -/- lost interaction, ... state change.
- Dopamine -> DRD2; DRD1; DRD5; DRD3/DRD4
- DRD2 -| TH (indirect effect)
- DRD5 -> GNAQ; GNAS/GNAL/136134397 [GNAS]
- GNAS/GNAL/136134397 [GNAS] -> ADCY5
- ADCY5 -> 3',5'-Cyclic AMP
- 3',5'-Cyclic AMP -> PRKACA/PRKACB
- PRKACA/PRKACB -> CREB1 group (CREB1, ATF2, ATF4, CREB3L4, CREB3L3, CREB3, CREB3L1, CREB3L2, CREB5, ATF6B); PPP1R1B; CACNA1C/CACNA1D; GRIN2A/GRIN2B; GRIA1 group (GRIA1, GRIA2, GRIA3, GRIA4) (phosphorylation)
- PRKACA/PRKACB -> MAPK13 group (MAPK13, MAPK14, MAPK12, MAPK11, MAPK9, MAPK10, MAPK8) (indirect effect)
- PRKACA/PRKACB -| 136125958 [SCN1A] (phosphorylation)
- MAPK13 group -> FOS
- PPP1R1B -| PPP1CA/PPP1CC/PPP1CB
- PPP1CA/PPP1CC/PPP1CB -| CACNA1C/CACNA1D; GRIN2A/GRIN2B; GRIA1 group (dephosphorylation)
- GNAQ -> PLCB2 group (PLCB2, PLCB3, PLCB1, PLCB4)
- PLCB2 group -> D-myo-Inositol 1,4,5-trisphosphate; Diacylglycerol
- D-myo-Inositol 1,4,5-trisphosphate -> ITPR1/ITPR2
- Diacylglycerol -> PRKCA/PRKCB/PRKCG
- PRKCA/PRKCB/PRKCG -> FOS
- DRD1 -> GNAQ; GNAS/GNAL/136134397 [GNAS]
- DRD1 --- CALY
- DRD2 -> SLC6A3
- DRD2 -> GNAI3 group (GNAI3, GNAI1, GNAI2, GNAO1, GNB1, GNB2, GNB3, GNB5, GNG2, GNG3, GNG4, GNG5, GNG7, GNG8, GNG10, GNG11, GNG12, GNG13, GNGT1, GNGT2); the complex of ARRB1/ARRB2 + PPP2CA group (PPP2CA, PPP2CB, PPP2R1B, PPP2R1A, PPP2R2B, PPP2R2C, PPP2R2A, PPP2R2D, PPP2R3C, PPP2R3A, PPP2R3B, PPP2R5E, PPP2R5C, PPP2R5B, PPP2R5D, PPP2R5A)
- GNAI3 group -> KCNJ3 group (KCNJ3, KCNJ6, KCNJ9, KCNJ5); PLCB2 group
- GNAI3 group -| CACNA1A/CACNA1B; 136125958 [SCN1A]; ADCY5
- DRD3/DRD4 -> GNAI3 group
- Calcium cation -> CALM1 group (CALM1, CALML4, CALM2, CALM3, 136118552 [CALM], 136119304 [CALM], 136129271 [CALM]); PRKCA/PRKCB/PRKCG; CREB1 group
- CALM1 group -> PPP3CA/PPP3CC/PPP3CB; CAMK2A group (CAMK2A, CAMK2D, CAMK2B, CAMK2G)
- PPP3CA/PPP3CC/PPP3CB -| PPP1R1B; CACNA1C/CACNA1D (dephosphorylation)
- PPP2CA group -| AKT1/AKT3/AKT2 (dephosphorylation)
- AKT1/AKT3/AKT2 -| GSK3A/GSK3B (phosphorylation)
- GSK3A/GSK3B -| GRIN2A/GRIN2B; the complex of KIF5B/KIF5C/KIF5A + GRIA1 group (indirect effect)
- GSK3A/GSK3B -> the complex of CLOCK + BMAL1 (indirect effect)

## Genes
- MAOA (136142595): monoamine oxidase [K00274; EC 1.4.3.4]
- MAOB (136142809): monoamine oxidase [K00274; EC 1.4.3.4]
- TH (136126342): tyrosine 3-monooxygenase [K00501; EC 1.14.16.2]
- 136127174: catechol O-methyltransferase [K00545; EC 2.1.1.6]
- COMT (136132940): catechol O-methyltransferase [K00545; EC 2.1.1.6]
- DDC (136128519): aromatic-L-amino-acid/L-tryptophan decarboxylase [K01593; EC 4.1.1.28, 4.1.1.105]
- CALM1 (136117914): calmodulin [K02183]
- 136118552: calmodulin [K02183]
- CALML4 (136118664): calmodulin [K02183]
- 136119304: calmodulin [K02183]
- 136129271: calmodulin [K02183]
- CALM2 (136133470): calmodulin [K02183]
- CALM3 (136140392): calmodulin [K02183]
- CLOCK (136123895): circadian locomoter output cycles kaput protein [K02223; EC 2.3.1.48]
- BMAL1 (136126570): aryl hydrocarbon receptor nuclear translocator-like protein 1 [K02296]
- PRKCA (136138678): classical protein kinase C alpha type [K02677; EC 2.7.11.13]
- GSK3B (136122492): glycogen synthase kinase 3 beta [K03083; EC 2.7.11.26]
- PPP2R1B (136126384): serine/threonine-protein phosphatase 2A regulatory subunit A [K03456]
- PPP2R1A (136140750): serine/threonine-protein phosphatase 2A regulatory subunit A [K03456]
- DRD1 (136120740): dopamine receptor D1 [K04144]
- DRD2 (136126312): dopamine receptor D2 [K04145]
- DRD3 (136122302): dopamine receptor D3 [K04146]
- DRD4 (136127083): dopamine receptor D4 [K04147]
- CACNA1A (136120895): voltage-dependent calcium channel P/Q type alpha-1A [K04344]
- PRKACA (136120671): protein kinase A [K04345; EC 2.7.11.11]
- PRKACB (136126694): protein kinase A [K04345; EC 2.7.11.11]
- GNG12 (136129430): guanine nucleotide-binding protein G(I)/G(S)/G(O) subunit gamma-12 [K04347]
- PPP3CA (136123619): serine/threonine-protein phosphatase 2B catalytic subunit [K04348; EC 3.1.3.16]
- PPP3CC (136124059): serine/threonine-protein phosphatase 2B catalytic subunit [K04348; EC 3.1.3.16]
- PPP3CB (136136626): serine/threonine-protein phosphatase 2B catalytic subunit [K04348; EC 3.1.3.16]
- PPP2R2B (136121497): serine/threonine-protein phosphatase 2A regulatory subunit B [K04354]
- PPP2R2C (136123302): serine/threonine-protein phosphatase 2A regulatory subunit B [K04354]
- PPP2R2A (136124081): serine/threonine-protein phosphatase 2A regulatory subunit B [K04354]
- PPP2R2D (136136699): serine/threonine-protein phosphatase 2A regulatory subunit B [K04354]
- ATF4 (136130502): cyclic AMP-dependent transcription factor ATF-4 [K04374]
- FOS (136117901): proto-oncogene protein c-fos [K04379]
- PPP2CA (136120683): serine/threonine-protein phosphatase 2A catalytic subunit [K04382; EC 3.1.3.16]
- PPP2CB (136141675): serine/threonine-protein phosphatase 2A catalytic subunit [K04382; EC 3.1.3.16]
- ARRB1 (136126755): beta-arrestin [K04439]
- ARRB2 (136138453): beta-arrestin [K04439]
- MAPK9 (136120654): mitogen-activated protein kinase 8/9/10 (c-Jun N-terminal kinase) [K04440; EC 2.7.11.24]
- MAPK10 (136123458): mitogen-activated protein kinase 8/9/10 (c-Jun N-terminal kinase) [K04440; EC 2.7.11.24]
- MAPK8 (136136253): mitogen-activated protein kinase 8/9/10 (c-Jun N-terminal kinase) [K04440; EC 2.7.11.24]
- MAPK13 (136129974): p38 MAP kinase [K04441; EC 2.7.11.24]
- MAPK14 (136129975): p38 MAP kinase [K04441; EC 2.7.11.24]
- MAPK12 (136131549): p38 MAP kinase [K04441; EC 2.7.11.24]
- MAPK11 (136131550): p38 MAP kinase [K04441; EC 2.7.11.24]
- ATF2 (136125549): cyclic AMP-dependent transcription factor ATF-2 [K04450]
- AKT1 (136118632): RAC serine/threonine-protein kinase [K04456; EC 2.7.11.1]
- AKT3 (136136354): RAC serine/threonine-protein kinase [K04456; EC 2.7.11.1]
- AKT2 (136141045): RAC serine/threonine-protein kinase [K04456; EC 2.7.11.1]
- CAMK2A (136121299): calcium/calmodulin-dependent protein kinase (CaM kinase) II [K04515; EC 2.7.11.17]
- CAMK2D (136123608): calcium/calmodulin-dependent protein kinase (CaM kinase) II [K04515; EC 2.7.11.17]
- CAMK2B (136128256): calcium/calmodulin-dependent protein kinase (CaM kinase) II [K04515; EC 2.7.11.17]
- CAMK2G (136136284): calcium/calmodulin-dependent protein kinase (CaM kinase) II [K04515; EC 2.7.11.17]
- GNAO1 (136140604): guanine nucleotide-binding protein G(o) subunit alpha [K04534]
- GNB1 (136134186): guanine nucleotide-binding protein G(I)/G(S)/G(T) subunit beta-1 [K04536]
- GNB2 (136134426): guanine nucleotide-binding protein G(I)/G(S)/G(T) subunit beta-2 [K04537]
- GNB5 (136143692): guanine nucleotide-binding protein subunit beta-5 [K04539]
- GNG3 (136126341): guanine nucleotide-binding protein G(I)/G(S)/G(O) subunit gamma-3 [K04540]
- GNG4 (136136442): guanine nucleotide-binding protein G(I)/G(S)/G(O) subunit gamma-4 [K04541]
- GNG5 (136138463): guanine nucleotide-binding protein G(I)/G(S)/G(O) subunit gamma-5 [K04542]
- GNG7 (136121053): guanine nucleotide-binding protein G(I)/G(S)/G(O) subunit gamma-7 [K04543]
- GNG8 (136141386): guanine nucleotide-binding protein G(I)/G(S)/G(O) subunit gamma-8 [K04544]
- GNG10 (136124599): guanine nucleotide-binding protein G(I)/G(S)/G(O) subunit gamma-10 [K04545]
- GNG11 (136128154): guanine nucleotide-binding protein G(I)/G(S)/G(O) subunit gamma-11 [K04546]
- GNG13 (136135609): guanine nucleotide-binding protein G(I)/G(S)/G(O) subunit gamma-13 [K04547]
- GNGT1 (136128220): guanine nucleotide-binding protein G(T) subunit gamma-T1 [K04548]
- GNGT2 (136138838): guanine nucleotide-binding protein G(I)/G(S)/G(O) subunit gamma-T2 [K04549]
- GNAI3 (136123316): guanine nucleotide-binding protein G(i) subunit alpha [K04630]
- GNAI1 (136128094): guanine nucleotide-binding protein G(i) subunit alpha [K04630]
- GNAI2 (136129120): guanine nucleotide-binding protein G(i) subunit alpha [K04630]
- GNAS (136134396): guanine nucleotide-binding protein G(s) subunit alpha [K04632]
- 136134397: guanine nucleotide-binding protein G(s) subunit alpha [K04632]
- GNAL (136132429): guanine nucleotide-binding protein G(olf) subunit alpha [K04633]
- GNAQ (136124484): guanine nucleotide-binding protein G(q) subunit alpha [K04634]
- 136125958: voltage-gated sodium channel type I alpha [K04833]
- CACNA1B (136124518): voltage-dependent calcium channel N type alpha-1B [K04849]
- CACNA1C (136131486): voltage-dependent calcium channel L type alpha-1C [K04850]
- CACNA1D (136129269): voltage-dependent calcium channel L type alpha-1D [K04851]
- ITPR1 (136130051): inositol 1,4,5-triphosphate receptor type 1 [K04958]
- ITPR2 (136130544): inositol 1,4,5-triphosphate receptor type 2 [K04959]
- KCNJ3 (136125694): potassium inwardly-rectifying channel subfamily J member 3 [K04997]
- KCNJ5 (136126676): potassium inwardly-rectifying channel subfamily J member 5 [K04999]
- KCNJ6 (136122356): potassium inwardly-rectifying channel subfamily J member 6 [K05000]
- KCNJ9 (136126817): potassium inwardly-rectifying channel subfamily J member 9 [K05002]
- SLC6A3 (136120037): solute carrier family 6 (neurotransmitter transporter, dopamine) member 3 [K05036]
- GRIA1 (136120187): glutamate receptor 1 [K05197]
- GRIA2 (136123292): glutamate receptor 2 [K05198]
- GRIA3 (136142441): glutamate receptor 3 [K05199]
- GRIA4 (136126439): glutamate receptor 4 [K05200]
- GRIN2A (136135554): glutamate receptor ionotropic, NMDA 2A [K05209]
- GRIN2B (136131500): glutamate receptor ionotropic, NMDA 2B [K05210]
- DRD5 (136123230): dopamine receptor D5 [K05840]
- PLCB2 (136119099): phosphatidylinositol phospholipase C, beta [K05858; EC 3.1.4.11]
- PLCB3 (136127414): phosphatidylinositol phospholipase C, beta [K05858; EC 3.1.4.11]
- PLCB1 (136134846): phosphatidylinositol phospholipase C, beta [K05858; EC 3.1.4.11]
- PLCB4 (136135183): phosphatidylinositol phospholipase C, beta [K05858; EC 3.1.4.11]
- CREB1 (136125547): cyclic AMP-responsive element-binding protein 1 [K05870]
- PPP1CA (136127216): serine/threonine-protein phosphatase PP1 catalytic subunit [K06269; EC 3.1.3.16]
- PPP1CC (136132745): serine/threonine-protein phosphatase PP1 catalytic subunit [K06269; EC 3.1.3.16]
- PPP1CB (136133508): serine/threonine-protein phosphatase PP1 catalytic subunit [K06269; EC 3.1.3.16]
- GNB3 (136130636): guanine nucleotide-binding protein G(I)/G(S)/G(T) subunit beta-3 isoform X1 [K07825]
- GNG2 (136118260): guanine nucleotide-binding protein G(I)/G(S)/G(O) subunit gamma-2 [K07826]
- ADCY5 (136122921): adenylate cyclase 5 [K08045; EC 4.6.1.1]
- SLC18A1 (136124314): MFS transporter, DHA1 family, solute carrier family 18 (vesicular amine transporter), member A1/2 [K08155]
- SLC18A2 (136136716): MFS transporter, DHA1 family, solute carrier family 18 (vesicular amine transporter), member A1/2 [K08155]
- GSK3A (136141552): glycogen synthase kinase 3 alpha [K08822; EC 2.7.11.26]
- CREB5 (136128131): cyclic AMP-responsive element-binding protein 5 [K09047]
- CREB3L4 (136121119): cyclic AMP-responsive element-binding protein 3 [K09048]
- CREB3L3 (136121305): cyclic AMP-responsive element-binding protein 3 [K09048]
- CREB3 (136124848): cyclic AMP-responsive element-binding protein 3 [K09048]
- CREB3L1 (136126798): cyclic AMP-responsive element-binding protein 3 [K09048]
- CREB3L2 (136128143): cyclic AMP-responsive element-binding protein 3 [K09048]
- ATF6B (136128820): cyclic AMP-dependent transcription factor ATF-6 beta [K09049]
- KIF5B (136119072): kinesin family member 5 (plus-end-directed kinesin ATPase) [K10396; EC 5.6.1.3]
- KIF5C (136126098): kinesin family member 5 (plus-end-directed kinesin ATPase) [K10396; EC 5.6.1.3]
- KIF5A (136130964): kinesin family member 5 (plus-end-directed kinesin ATPase) [K10396; EC 5.6.1.3]
- PPP2R3C (136118073): serine/threonine-protein phosphatase 2A regulatory subunit B'' [K11583]
- PPP2R3A (136122235): serine/threonine-protein phosphatase 2A regulatory subunit B'' [K11583]
- PPP2R3B (136142734): serine/threonine-protein phosphatase 2A regulatory subunit B'' [K11583]
- PPP2R5E (136118292): serine/threonine-protein phosphatase 2A regulatory subunit B' [K11584]
- PPP2R5C (136118679): serine/threonine-protein phosphatase 2A regulatory subunit B' [K11584]
- PPP2R5B (136127254): serine/threonine-protein phosphatase 2A regulatory subunit B' [K11584]
- PPP2R5D (136128721): serine/threonine-protein phosphatase 2A regulatory subunit B' [K11584]
- PPP2R5A (136133715): serine/threonine-protein phosphatase 2A regulatory subunit B' [K11584]
- CALY (136136289): neuron-specific vesicular protein calcyon [K15493]
- PPP1R1B (136138590): protein phosphatase 1 regulatory subunit 1B [K15494]
- PRKCB (136134693): classical protein kinase C beta type [K19662; EC 2.7.11.13]
- PRKCG (136141461): classical protein kinase C gamma type [K19663; EC 2.7.11.13]

The pathway described above: Dopaminergic synapse - Phocoena phocoena (harbor porpoise)
KEGG pathway pphc04728
Class: Organismal Systems > Nervous system
